Organism: Dioscorea dumetorum
Source: MapMan bin assignment (PLAZA 5.0)

Genes assigned to this bin (1):
- DDU059G0254

MapMan bin: Photosynthesis > photophosphorylation > photosystem II > repair and reassembly cycle > repair factor (PPL1)
Identifier: 1.1.1.4.4
Parent bin: Photosynthesis > photophosphorylation > photosystem II > repair and reassembly cycle
